2-deoxy-D-ribose 1-phosphate degradation in Paenibacillus donghaensis

Class: Carbohydrate degradation. Proteins placed by automatic annotation (unreviewed entries).

Sub-pathway: D-glyceraldehyde 3-phosphate and acetaldehyde from 2-deoxy-alpha-D-ribose 1-phosphate
Step 2 of 2: deoxyribose-phosphate aldolase (EC 4.1.2.4). Genes: deoC (B9T62_10685, A0A2Z2KMB8)
  2-deoxy-D-ribose 5-phosphate = D-glyceraldehyde 3-phosphate + acetaldehyde [RHEA:12821]
